Pathway: Dioxin degradation - Acinetobacter johnsonii
KEGG pathway ajo00621
Organism: Acinetobacter johnsonii (Prokaryotes > Bacteria > other Gammaproteobacteria > Acinetobacter)
Genes are placed on KEGG's reference pathway by orthology. The organism may not use every step.
Class: Metabolism > Xenobiotics biodegradation and metabolism

Dioxins and dioxin-like compounds, including PCDDs, PCDFs and PCBs, are persistent organic pollutants (POPs) that are resistant to environmental degradation. However, POPs can be degraded by certain microorganisms with acquisition of a novel set of enzymes, such as biphenyl degradation by Paraburkholderia xenovorans LB400 involving four novel enzymes encoded in operon-like structures. DDT, another POP, and carbazol are also known to be degraded in similar pathways.

[Reactions]
2-Hydroxy-2,4-pentadienoate => 4-Hydroxy-2-oxopentanoate. 2-Hydroxy-2,4-pentadienoate + H2O <=> 4-Hydroxy-2-oxopentanoate (R02601, EC 4.2.1.80). Catalysed by 2-keto-4-pentenoate hydratase: RZ95_18615.
4-Hydroxy-2-oxopentanoate => Pyruvate + Acetaldehyde. Acetaldehyde + Pyruvate <=> 4-Hydroxy-2-oxopentanoate (R00750, EC 4.1.3.39). Catalysed by 4-hydroxy 2-oxovalerate aldolase: RZ95_18605.
Acetaldehyde => Acetyl-CoA. Acetaldehyde + CoA + NAD+ <=> Acetyl-CoA + NADH + H+ (R00228, EC 1.2.1.10). Catalysed by acetaldehyde dehydrogenase: RZ95_18610.
Salicylate => Catechol. Salicylate + Oxygen + NADH + H+ <=> Catechol + CO2 + NAD+ + H2O (R00818, EC 1.14.13.1). Catalysed by salicylate hydroxylase: RZ95_18845, RZ95_19670.

[Compounds on the reference map, across all species]
Pyruvate; Acetyl-CoA; Acetaldehyde; Catechol; Anthranilate; Benzoate; 2-Hydroxy-2,4-pentadienoate; Salicylate; 2-Hydroxy-6-oxo-6-phenylhexa-2,4-dienoate; 4-Chlorobenzoate; 2-Hydroxymuconate; Biphenyl-2,3-diol; 4-Chlorophenylacetate; gamma-Oxalocrotonate; 2,2',3-Trihydroxybiphenyl; 4-Hydroxy-2-oxopentanoate; 1,1-Dichloro-2,2-bis(4-chlorophenyl)ethylene; DDT; 4-Chlorobiphenyl; cis-2,3-Dihydro-2,3-dihydroxy-4'-chlorobiphenyl; 2,3-Dihydroxy-4'-chlorobiphenyl; 2-Hydroxy-6-oxo-6-(4'-chlorophenyl)-hexa-2,4-dienoate; Biphenyl; cis-2,3-Dihydro-2,3-dihydroxybiphenyl; 1,1-Dichloro-2-(dihydroxy-4'-chlorophenyl)-2-(4'-chlorophenyl)ethylene; 6-Oxo-2-hydroxy-7-(4'-chlorophenyl)-3,8,8-trichloroocta-2E,4E,7E-trienoate; 2-(4'-Chlorophenyl)-3,3-dichloropropenoate; 2,3,7,8-Tetrachlorodibenzodioxin; Dibenzofuran; 2-Hydroxy-6-oxo-6-(2-hydroxyphenyl)-hexa-2,4-dienoate; Dibenzo-p-dioxin; 2,2',3-Trihydroxydiphenylether; 2-Hydroxy-6-oxo-6-(2-hydroxyphenoxy)-hexa-2,4-dienoate; Carbazole; 2'-Aminobiphenyl-2,3-diol; 2-Hydroxy-6-oxo-(2'-aminophenyl)-hexa-2,4-dienoate; 3,4,3',4'-Tetrachlorobiphenyl; 2-Hydroxy-3-chloropenta-2,4-dienoate; 3,3',4,4',5-Pentachlorobiphenyl; 1,2,3,7,8-Pentachlorodibenzodioxin; 1,2,3,4,7,8-Hexachlorodibenzodioxin; 1,2,3,6,7,8-Hexachlorodibenzodioxin; 1,2,3,7,8,9-Hexachlorodibenzodioxin; 1,2,3,4,6,7,8-Heptachlorodibenzodioxin; 2,3,7,8-Tetrachlorodibenzofuran; 1,2,3,7,8-Pentachlorodibenzofuran; 2,3,4,7,8-Pentachlorodibenzofuran; 1,2,3,4,7,8-Hexachlorodibenzofuran; 1,2,3,7,8,9-Hexachlorodibenzofuran; 1,2,3,6,7,8-Hexachlorodibenzofuran; 2,3,4,6,7,8-Hexachlorodibenzofuran; 1,2,3,4,6,7,8-Heptachlorodibenzofuran; 1,2,3,4,7,8,9-Heptachlorodibenzofuran; 1,2,3,4,6,7,8,9-Octachlorodibenzofuran; 3,4,4',5-Tetrachlorobiphenyl; 3,4,5,3',4',5'-Hexachlorobiphenyl; 2,3,4,3',4'-Pentachlorobiphenyl; 2,3,4,4',5-Pentachlorobiphenyl; 2,3',4,4',5-Pentachlorobiphenyl; 2,3',4,4',5'-Pentachlorobiphenyl; 2,3,3',4,4',5-Hexachlorobiphenyl; 2,3,3',4,4',5'-Hexachlorobiphenyl; 2,3',4,4',5,5'-Hexachlorobiphenyl; 2,3,3',4,4',5,5'-Heptachlorobiphenyl; 1,2,3,4,6,7,8,9-Octachlorodibenzo-p-dioxin; cis-3-[2,2-Dichloro-1-(4-chlorophenyl)vinyl]-6-chlorocyclohexa-3,5-diene-1,2-diol

[Related pathways]
Citrate cycle (TCA cycle); Tyrosine metabolism; Benzoate degradation; Fluorobenzoate degradation; Pyruvate metabolism; Aminobenzoate degradation
